MapMan bin: Enzyme classification > EC_6 ligases
Species: Setaria viridis
Database: MapMan bin assignment (PLAZA 5.0)
Identifier: 50.6
Parent bin: Enzyme classification
Child terms with annotated genes: Enzyme classification > EC_6 ligases > EC_6.1 ligase forming carbon-oxygen bond (2); Enzyme classification > EC_6 ligases > EC_6.2 ligase forming carbon-sulfur bond (5); Enzyme classification > EC_6 ligases > EC_6.4 ligase forming carbon-carbon bond (1)

Enzyme classification > EC_6 ligases > EC_6.1 ligase forming carbon-oxygen bond (2):
LOC117839549, Sevir.2G161600

Enzyme classification > EC_6 ligases > EC_6.2 ligase forming carbon-sulfur bond (5):
- LOC117856080 (long chain acyl-CoA synthetase 4)
- LOC117834130 (probable CoA ligase CCL6)
- LOC117848778 (long chain acyl-CoA synthetase 1)
- LOC117854427 (long chain acyl-CoA synthetase 4)
- LOC117852053 (long chain acyl-CoA synthetase 4)

Enzyme classification > EC_6 ligases > EC_6.4 ligase forming carbon-carbon bond (1):
Sevir.3G398850
